Fatty acid biosynthesis - Corynebacterium atypicum
KEGG pathway cax00061
Organism: Corynebacterium atypicum (Prokaryotes > Bacteria > Actinomycetota > Corynebacterium)
The steps and any description are KEGG's general ones. This genome's genes are matched to them by orthology.
Class: Metabolism > Lipid metabolism

Reactions
  Acetoacetyl-[acp] <=> (3R)-3-Hydroxybutanoyl-[acyl-carrier protein]. (3R)-3-Hydroxybutanoyl-[acyl-carrier protein] + NADP+ <=> Acetoacetyl-[acp] + NADPH + H+ (R04533, EC 1.1.1.100). Catalysed by 3-oxoacyl-[acyl-carrier protein] reductase: fabG (CATYP_00380).
  3-Oxohexanoyl-[acp] <=> (3R)-3-Hydroxyhexanoyl-[acyl-carrier protein]. (3R)-3-Hydroxyhexanoyl-[acyl-carrier protein] + NADP+ <=> 3-Oxohexanoyl-[acp] + NADPH + H+ (R04953, EC 1.1.1.100). Catalysed by 3-oxoacyl-[acyl-carrier protein] reductase: fabG.
  3-Oxooctanoyl-[acp] <=> (3R)-3-Hydroxyoctanoyl-[acyl-carrier protein]. (3R)-3-Hydroxyoctanoyl-[acyl-carrier protein] + NADP+ <=> 3-Oxooctanoyl-[acp] + NADPH + H+ (R04536, EC 1.1.1.100). Catalysed by 3-oxoacyl-[acyl-carrier protein] reductase: fabG.
  3-Oxodecanoyl-[acp] <=> (3R)-3-Hydroxydecanoyl-[acyl-carrier protein]. (3R)-3-Hydroxydecanoyl-[acyl-carrier protein] + NADP+ <=> 3-Oxodecanoyl-[acp] + NADPH (R04534, EC 1.1.1.100). Catalysed by 3-oxoacyl-[acyl-carrier protein] reductase: fabG.
  3-Oxododecanoyl-[acp] <=> (3R)-3-Hydroxydodecanoyl-[acyl-carrier protein]. (3R)-3-Hydroxydodecanoyl-[acyl-carrier protein] + NADP+ <=> 3-Oxododecanoyl-[acp] + NADPH + H+ (R04964, EC 1.1.1.100). Catalysed by 3-oxoacyl-[acyl-carrier protein] reductase: fabG.
  3-Oxotetradecanoyl-[acp] <=> (3R)-3-Hydroxytetradecanoyl-[acyl-carrier protein]. (3R)-3-Hydroxytetradecanoyl-[acyl-carrier protein] + NADP+ <=> 3-Oxotetradecanoyl-[acp] + NADPH + H+ (R04566, EC 1.1.1.100). Catalysed by 3-oxoacyl-[acyl-carrier protein] reductase: fabG.
  3-Oxohexadecanoyl-[acp] <=> (3R)-3-Hydroxypalmitoyl-[acyl-carrier protein]. (3R)-3-Hydroxypalmitoyl-[acyl-carrier protein] + NADP+ <=> 3-Oxohexadecanoyl-[acp] + NADPH + H+ (R04543, EC 1.1.1.100). Catalysed by 3-oxoacyl-[acyl-carrier protein] reductase: fabG.
  Acetyl-CoA <=> Malonyl-CoA. ATP + Acetyl-CoA + HCO3- <=> ADP + Orthophosphate + Malonyl-CoA (R00742, EC 6.4.1.2). Catalysed by acetyl-CoA/propionyl-CoA/long-chain acyl-CoA carboxylase, biotin carboxylase, biotin carboxyl carrier protein: CATYP_02605.
  Acetyl-CoA + Malonyl-[acyl-carrier protein] => Acetoacetyl-[acp]. Acetyl-CoA + Malonyl-[acyl-carrier protein] <=> Acetoacetyl-[acp] + CoA + CO2 (R10707, EC 2.3.1.180). Catalysed by acetoacetyl-[acyl-carrier protein] synthase: CATYP_03865.
  Hexadecanoic acid => Palmitoyl-CoA. ATP + Hexadecanoic acid + CoA <=> AMP + Palmitoyl-CoA + Diphosphate (R01280, EC 6.2.1.3). Catalysed by long-chain-fatty-acid---CoA ligase: CATYP_01565, CATYP_07865.
  3-Oxoacyl-[acyl-carrier protein] <=> (3R)-3-Hydroxyacyl-[acyl-carrier protein]. (3R)-3-Hydroxyacyl-[acyl-carrier protein] + NADP+ <=> 3-Oxoacyl-[acyl-carrier protein] + NADPH + H+ (R02767, EC 1.1.1.100). Catalysed by 3-oxoacyl-[acyl-carrier protein] reductase: fabG.
  3-Oxostearoyl-[acp] <=> (3R)-3-Hydroxyoctadecanoyl-[acyl-carrier protein]. 3-Oxostearoyl-[acp] + NADPH + H+ <=> (3R)-3-Hydroxyoctadecanoyl-[acyl-carrier protein] + NADP+ (R07763, EC 1.1.1.100). Catalysed by 3-oxoacyl-[acyl-carrier protein] reductase: fabG.
  Long-chain fatty acid => Long-chain acyl-CoA. ATP + Long-chain fatty acid + CoA <=> AMP + Diphosphate + Long-chain acyl-CoA (R00390, EC 6.2.1.3). Catalysed by long-chain-fatty-acid---CoA ligase: CATYP_01565, CATYP_07865.

Other genes on the map
  CATYP_07680: hypothetical protein [K02078]

Modules complete in this genome
  beta-Oxidation, acyl-CoA synthesis (M00086)
